Lipoprotein biosynthesis (diacylglyceryl transfer) in Cellulosimicrobium protaetiae

Class: Protein modification. Proteins placed by automatic annotation (unreviewed entries).

Member: phosphatidylglycerol--prolipoprotein diacylglyceryl transferase (EC 2.5.1.145). Genes: lgt (FIC82_011190, A0A6M5UJ19)
  L-cysteinyl-[prolipoprotein] + a 1,2-diacyl-sn-glycero-3-phospho-(1'-sn-glycerol) = an S-1,2-diacyl-sn-glyceryl-L-cysteinyl-[prolipoprotein] + sn-glycerol 1-phosphate + H(+) [RHEA:56712]
